Organism: Drosophila melanogaster
Source: FlyCyc (gene list; steps from MetaCyc) (computationally predicted pathway/genome database)

Reactions in order:
1. H+ + L-aspartate => β-alanine + CO2 (EC 4.1.1.11)

Genes (1): b

The pathway described above is: β-alanine biosynthesis IV

Identifier: PWY-5155
Synonyms: β-alanine biosynthesis III
Pathway class: β Alanine Biosynthesis
Part of: superpathway of coenzyme A biosynthesis I (bacteria)
Linked pathways: β-alanine -> phosphopantothenate biosynthesis I; L-aspartate -> L-aspartate biosynthesis
Expected taxonomic range: Archaea; Bacteria
